EMBL GEMs Immundisolibacter cernigliae TR3 2: Phosphate and sulfur
Organism: Immundisolibacter cernigliae TR3 2
3 reactions and 3 genes.
The model file names no subsystems; reactions are grouped by the subsystem or pathway that their identifiers have in BiGG, VMH, KEGG or MetaCyc, so a group may be only a fragment of its pathway.

1. FMN dependent monooxygenase  hexanesulfonate (FDMO3_1)
   O2 + Flavin mononucleotide reduced + Hexanesulfonate → FMN + H+ + H2O + Sulfite + Hexanal  (cytosol)
   Genes: WP_068807435.1

2. Sulfite reductase  NADPH2 (SULR_1), EC 1.8.1.2
   4 H+ + 3 NADPH + Sulfite → 3 H2O + Hydrogen sulfide + 3 NADP+  (cytosol)
   Genes: WP_068803992.1 or WP_068803994.1

3. FMN dependent monooxygenase  taurine (FDMO4_1)
   O2 + Taurine + Flavin mononucleotide reduced → FMN + H+ + H2O + Sulfite + Aminoacetaldehyde  (cytosol)
   Genes: WP_068807435.1